Adenosylcobalamin biosynthesis in Rhodococcus (subgen. Prescottella) agglutinans

Class: Cofactor biosynthesis. Proteins placed by automatic annotation (unreviewed entries).

Sub-pathway: cob(II)yrinate a,c-diamide from precorrin-2 (aerobic route)
Step 9 of 10: hydrogenobyrinic acid a,c-diamide synthase (glutamine-hydrolyzing) (EC 6.3.5.9). Genes: cobB (EGT67_10230, A0A3S3ZWC5)
  hydrogenobyrinate + 2 L-glutamine + 2 ATP + 2 H2O = hydrogenobyrinate a,c-diamide + 2 L-glutamate + 2 ADP + 2 phosphate + 2 H(+) [RHEA:12544]

Sub-pathway: adenosylcobalamin from cob(II)yrinate a,c-diamide
Step 2 of 7: corrinoid adenosyltransferase (EC 2.5.1.17). Genes: EGT67_18240 (A0A3S3BCT0)
  2 cob(II)yrinate a,c diamide + reduced [electron-transfer flavoprotein] + 2 ATP = 2 adenosylcob(III)yrinate a,c-diamide + 2 triphosphate + oxidized [electron-transfer flavoprotein] + 3 H(+) [RHEA:11528]
  2 cob(II)alamin + reduced [electron-transfer flavoprotein] + 2 ATP = 2 adenosylcob(III)alamin + 2 triphosphate + oxidized [electron-transfer flavoprotein] + 3 H(+) [RHEA:28671]
Step 5 of 7: adenosylcobinamide-phosphate guanylyltransferase (EC 2.7.7.62); adenosylcobinamide kinase (EC 2.7.1.156). Genes: EGT67_00030 (A0A3S3ECN1), EGT67_07255 (A0A438BGJ4)
  adenosylcob(III)inamide phosphate + GTP + H(+) = adenosylcob(III)inamide-GDP + diphosphate [RHEA:22712]
  adenosylcob(III)inamide + ATP = adenosylcob(III)inamide phosphate + ADP + H(+) [RHEA:15769]
  adenosylcob(III)inamide + GTP = adenosylcob(III)inamide phosphate + GDP + H(+) [RHEA:15765]
Step 7 of 7: adenosylcobinamide-GDP ribazoletransferase (EC 2.7.8.26). Genes: cobS (EGT67_00040, A0A3S3BWH3)
  alpha-ribazole + adenosylcob(III)inamide-GDP = adenosylcob(III)alamin + GMP + H(+) [RHEA:16049]
  alpha-ribazole 5'-phosphate + adenosylcob(III)inamide-GDP = adenosylcob(III)alamin 5'-phosphate + GMP + H(+) [RHEA:23560]

Not placed at a step:
Other members. Genes: cobQ (EGT67_10325, A0A3S3AJR3), cobD (EGT67_00305, A0A3S3BGX0), EGT67_14785 (A0A3S3E9E7), cbiE (EGT67_14795, A0A3S3EA87), EGT67_14705 (A0A438BCM9), cobM (EGT67_14790, A0A438BCS9), cobJ (EGT67_14710, A0A438BCY3)
